Reactions with no subsystem in Shigella sonnei FDAARGOS 128
Subsystem of AGORA2 Shigella sonnei FDAARGOS 128, a genome-scale metabolic model of Shigella sonnei FDAARGOS 128, version 2.01. It holds 30 reactions and 14 genes.

1. ATP synthase (four protons for one ATP), periplasmatic
   ADP [cytosol] + 4 H+ [periplasm] + phosphate [cytosol] -> ATP [cytosol] + H2O [cytosol] + 3 H+ [cytosol]

2. cytochrome oxidase bd (ubiquinol-8: 2 protons), periplasmatic
   2 H+ [cytosol] + 0.5 O2 [cytosol] + Ubiquinol-8 [cytosol] -> H2O [cytosol] + 2 H+ [periplasm] + Ubiquinone-8 [cytosol]

3. formate dehydrogenase (quinone-8: 2 protons), periplasmatic
   Formate [cytosol] + 3 H+ [cytosol] + Ubiquinone-8 [cytosol] -> CO2 [cytosol] + 2 H+ [periplasm] + Ubiquinol-8 [cytosol]

4. FMNH2-dependent monooxygenase, EC 1.14.14.5
   Reduced FMN + Isethionic acid + O2 -> FMN + glycolaldehyde + H2O + H+ + Sulfite  (cytosol)
   Genes: Shigella_sonnei_FDAARGOS_128__.RAST.CDS.2854 or Shigella_sonnei_FDAARGOS_128__.RAST.CDS.2855
   MetaNetX MNXR82815

5. FMNH2-dependent monooxygenase (methanesulfonate), EC 1.14.14.34, 1.14.14.5, 1.14.14.
   Reduced FMN + methanesulfonate + O2 -> formaldehyde + FMN + H2O + H+ + Sulfite  (cytosol)
   Genes: Shigella_sonnei_FDAARGOS_128__.RAST.CDS.2854 or Shigella_sonnei_FDAARGOS_128__.RAST.CDS.2855
   MetaNetX MNXR82816

6. FMNH2-dependent monooxygenase (ethanesulfonate)
   ethanesulfonate + Reduced FMN + O2 -> Acetaldehyde + FMN + H2O + H+ + Sulfite  (cytosol)
   Genes: Shigella_sonnei_FDAARGOS_128__.RAST.CDS.2854 or Shigella_sonnei_FDAARGOS_128__.RAST.CDS.2855
   MetaNetX MNXR82817

7. FMNH2-dependent monooxygenase (butanesulfonate), EC 1.14.14.5
   butanesulfonate + Reduced FMN + O2 -> Butanal + FMN + H2O + H+ + Sulfite  (cytosol)
   Genes: Shigella_sonnei_FDAARGOS_128__.RAST.CDS.2854 or Shigella_sonnei_FDAARGOS_128__.RAST.CDS.2855
   MetaNetX MNXR82818

8. FMN-dependent monooxygenase (hexanesulfonate)
   Reduced FMN + hexanesulfonate + O2 -> FMN + H2O + H+ + hexanal + Sulfite  (cytosol)
   Genes: Shigella_sonnei_FDAARGOS_128__.RAST.CDS.2855 or Shigella_sonnei_FDAARGOS_128__.RAST.CDS.2854
   MetaNetX MNXR94327

9. FMNH2-dependent monooxygenase (sulfoacetate)
   Reduced FMN + O2 + sulfoacetate -> FMN + glyoxylate + H2O + H+ + Sulfite  (cytosol)
   Genes: Shigella_sonnei_FDAARGOS_128__.RAST.CDS.2854 or Shigella_sonnei_FDAARGOS_128__.RAST.CDS.2855
   MetaNetX MNXR82820

10. frdo, EC 1.18.1.2
   Reduced ferredoxin + NADP+ -> Oxidized ferredoxin + H+ + NADPH  (cytosol)
   Genes: Shigella_sonnei_FDAARGOS_128__.RAST.CDS.4344

11. hydrogenase (ubiquinone-8: 2 protons), periplasmatic
   Hydrogen [cytosol] + 2 H+ [cytosol] + Ubiquinone-8 [cytosol] -> 2 H+ [periplasm] + Ubiquinol-8 [cytosol]

12. NADH dehydrogenase (ubiquinone-8 ), EC 1.6.5.3
   H+ + NADH + Ubiquinone-8 -> NAD+ + Ubiquinol-8  (cytosol)
   Genes: Shigella_sonnei_FDAARGOS_128__.RAST.CDS.2642
   MetaNetX MNXR83430

13. NADH dehydrogenase (ubiquinone-8 & 3.5 protons), periplasmatic
   4.5 H+ [cytosol] + NADH [cytosol] + Ubiquinone-8 [cytosol] -> 3.5 H+ [periplasm] + NAD+ [cytosol] + Ubiquinol-8 [cytosol]

14. Nitrate reductase (Ubiquinol-8), periplasmatic
   2 H+ [cytosol] + Nitrate [cytosol] + Ubiquinol-8 [cytosol] -> H2O [cytosol] + 2 H+ [periplasm] + Nitrite [cytosol] + Ubiquinone-8 [cytosol]

15. nitrite Reductase (NADH), EC 1.7.1.15
   5 H+ + 3 NADH + Nitrite -> 2 H2O + 3 NAD+ + Ammonium  (cytosol)
   Genes: Shigella_sonnei_FDAARGOS_128__.RAST.CDS.5021 and unknown gene and Shigella_sonnei_FDAARGOS_128__.RAST.CDS.5020
   MetaNetX MNXR83471

16. Nitrite reductase (NADP), EC 1.7.1.4
   5 H+ + 3 NADPH + Nitrite -> 2 H2O + 3 NADP+ + Ammonium  (cytosol)
   Genes: Shigella_sonnei_FDAARGOS_128__.RAST.CDS.5021 or Shigella_sonnei_FDAARGOS_128__.RAST.CDS.5020
   MetaNetX MNXR83472

17. Cytochrome c nitrite reductase, EC 1.7.2.2
   6 Ferricytochrome c + 2 H2O + Ammonium <-> 6 Ferrocytochrome C + 8 H+ + Nitrite  (cytosol)
   Genes: Shigella_sonnei_FDAARGOS_128__.RAST.CDS.4175
   MetaNetX MNXR93873

18. cytochrome oxidase bd (menaquinol-8: 2 protons), periplasmatic
   2 H+ [cytosol] + Menaquinol 8 [cytosol] + 0.5 O2 [cytosol] -> H2O [cytosol] + 2 H+ [periplasm] + Menaquinone 8 [cytosol]

19. Hydrogenase (menaquinone8: 2 protons), periplasmatic
   Hydrogen [cytosol] + 2 H+ [cytosol] + Menaquinone 8 [cytosol] -> 2 H+ [periplasm] + Menaquinol 8 [cytosol]

20. Dimethyl sulfoxide reductase (Menaquinol 8), EC 1.8.5.3
   Dimethyl sulfoxide + Menaquinol 8 -> Dimethyl sulfide + H2O + Menaquinone 8  (cytosol)
   Genes: Shigella_sonnei_FDAARGOS_128__.RAST.CDS.2901 and Shigella_sonnei_FDAARGOS_128__.RAST.CDS.2902 and Shigella_sonnei_FDAARGOS_128__.RAST.CDS.2900
   MetaNetX MNXR26703

21. NADH dehydrogenase (menaquinone-8 & 0 protons), EC 1.6.5.3
   H+ + Menaquinone 8 + NADH -> Menaquinol 8 + NAD+  (cytosol)
   Genes: Shigella_sonnei_FDAARGOS_128__.RAST.CDS.2642
   MetaNetX MNXR83428

22. Nitrate reductase (Menaquinol-8), periplasmatic
   2 H+ [cytosol] + Menaquinol 8 [cytosol] + Nitrate [cytosol] -> H2O [cytosol] + 2 H+ [periplasm] + Menaquinone 8 [cytosol] + Nitrite [cytosol]

23. bio1
   0.0030965 10-Formyltetrahydrofolate + 0.0030965 2-Demethylmenaquinone 8 + 0.0030965 5-Methyltetrahydrofolate + 0.0030965 acyl carrier protein + 0.025011 Peptidoglycan polymer (n subunits) + 0.0030965 Adenosylcobalamin + 0.42793 L-alanine + 0.0030965 S-Adenosyl-L-methionine + 0.2467 L-arginine + 0.20083 L-asparagine + 0.20083 L-aspartate + 40.1102 ATP + 0.0030965 calcium(2+) + 0.0030965 Chloride + 0.010648 cardiolipin (tetraoctadecanoyl, n-C18:0) + 0.010648 cardiolipin (14-methyl-hexadecanoyl, anteiso-C17) + 0.010648 cardiolipin (15-methyl-hexadecanoyl, iso-C17) + 0.0030965 CoA + 0.0030965 Co2+ + 0.025011 core oligosaccharide lipid A + 0.084104 CTP + 0.0030965 Cu2+ + 0.076147 L-cysteine + 0.015691 dATP + 0.01635 dCTP + 0.01635 dGTP + DNA replication + 0.02504 dTDP-L-rhamnose + 0.015691 dTTP + 0.0030965 FAD + 0.0030965 Fe2+ + 0.0030965 Fe3+ + 0.21909 L-glutamine + 0.21909 L-glutamate + 0.50987 Glycine + 0.0030965 Reduced glutathione + 0.13541 GTP + 35.5403 H2O + 0.079264 L-histidine + 0.2418 L-isoleucine + 0.0030965 potassium + 0.02504 KDO(2)-lipid IV(A) with laurate + 0.37539 L-leucine + 0.28544 L-lysine + 0.1278 L-methionine + 0.0030965 magnesium + 0.0030965 Mn2+ + 0.0030965 Menaquinone 8 + 0.0030965 NAD+ + 0.0030965 NADP+ + 0.010648 phosphatidylethanolamine (dioctadecanoyl, n-C18:0) + 0.010648 Phosphatidylethanolamine (14-methyl-hexadecanoyl, anteiso-C17) + 0.010648 Phosphatidylethanolamine (15-methyl-hexadecanoyl, iso-C17) + 0.010648 Phosphatidylglycerol (dioctadecanoyl, n-C18:0) + 0.010648 Phosphatidylglycerol (14-methyl-hexadecanoyl, anteiso-C17) + 0.010648 Phosphatidylglycerol (15-methyl-hexadecanoyl, iso-C17) + 0.15452 L-phenylalanine + 0.0030965 Protoheme + 0.18435 L-proline + Protein biosynthesis + 0.0030965 Putrescine + 0.0030965 Pyridoxal 5-phosphate + 0.0030965 Ubiquinone-8 + 0.0030965 Riboflavin + RNA transcription + 0.17946 L-serine + 0.0030965 Siroheme + 0.0030965 sulfate + 0.0030965 Spermidine + 0.0030965 5,6,7,8-Tetrahydrofolate + 0.0030965 Thiamine diphosphate + 0.21107 L-threonine + 0.047202 L-tryptophan + 0.12068 L-tyrosine + 0.025011 Undecaprenyl diphosphate + 0.090832 UTP + 0.35223 L-valine + 0.0030965 Zinc -> 0.025011 Peptidoglycan polymer (n-1 subunits) + 40 ADP + 0.0030965 apoprotein + Produced biomass + 0.0030965 Cobinamide + 0.0030965 5,6-Dimethylbenzimidazole + 40 H+ + 39.9969 phosphate + 0.4846 Diphosphate  (cytosol)

24. Trimethylamine N-oxide reductase (menaquinol 8), EC 1.6.6.9
   H+ + Menaquinol 8 + Trimethylamine N-oxide -> H2O + Menaquinone 8 + trimethylamine  (cytosol)
   Genes: Shigella_sonnei_FDAARGOS_128__.RAST.CDS.2901 and Shigella_sonnei_FDAARGOS_128__.RAST.CDS.2902 and Shigella_sonnei_FDAARGOS_128__.RAST.CDS.2900
   MetaNetX MNXR26708

25. Trimethylamine N-oxide reductase menaquinol 8 (extracellular) irreversible, periplasmatic
   H+ [periplasm] + Menaquinol 8 [cytosol] + Trimethylamine N-oxide [periplasm] -> H2O [periplasm] + Menaquinone 8 [cytosol] + trimethylamine [periplasm]

26. Trimethylamine N-oxide reductase demethylmenaquinol 8 (extracellular), periplasmatic
   2-Demethylmenaquinol 8 [cytosol] + H+ [periplasm] + Trimethylamine N-oxide [periplasm] <-> 2-Demethylmenaquinone 8 [cytosol] + H2O [periplasm] + trimethylamine [periplasm]

27. Hydrogenase (Demethylmenaquinone-8: 2 protons), EC 1.12.99.6
   2-Demethylmenaquinone 8 + Hydrogen -> 2-Demethylmenaquinol 8  (cytosol)
   Genes: (Shigella_sonnei_FDAARGOS_128__.RAST.CDS.320 or Shigella_sonnei_FDAARGOS_128__.RAST.CDS.2810) and (Shigella_sonnei_FDAARGOS_128__.RAST.CDS.2809 or Shigella_sonnei_FDAARGOS_128__.RAST.CDS.323)
   MetaNetX MNXR69268

28. Dimethyl sulfoxide reductase (Demethylmenaquinol 8), EC 1.8.5.3
   2-Demethylmenaquinol 8 + Dimethyl sulfoxide -> 2-Demethylmenaquinone 8 + Dimethyl sulfide + H2O  (cytosol)
   Genes: Shigella_sonnei_FDAARGOS_128__.RAST.CDS.2901 and Shigella_sonnei_FDAARGOS_128__.RAST.CDS.2900 and Shigella_sonnei_FDAARGOS_128__.RAST.CDS.2902
   MetaNetX MNXR26772

29. NADH dehydrogenase (demethylmenaquinone-8 & 0 protons), EC 1.6.5.3
   2-Demethylmenaquinone 8 + H+ + NADH -> 2-Demethylmenaquinol 8 + NAD+  (cytosol)
   Genes: Shigella_sonnei_FDAARGOS_128__.RAST.CDS.2642
   MetaNetX MNXR26765

30. Trimethylamine N-oxide reductase (demethylmenaquinol 8), EC 1.6.6.9
   2-Demethylmenaquinol 8 + H+ + Trimethylamine N-oxide -> 2-Demethylmenaquinone 8 + H2O + trimethylamine  (cytosol)
   Genes: Shigella_sonnei_FDAARGOS_128__.RAST.CDS.2901 and Shigella_sonnei_FDAARGOS_128__.RAST.CDS.2900 and Shigella_sonnei_FDAARGOS_128__.RAST.CDS.2902
   MetaNetX MNXR26771